# Galactose metabolism - Affinirhizobium gouqiense SSA5.23
KEGG pathway agou00052
Organism: Affinirhizobium gouqiense SSA5.23
Projected from a reference pathway through KEGG orthologs, so not all of it need apply to this organism.
Only part of this genome's gene assignments is listed here.
Class: Metabolism > Carbohydrate metabolism

Reactions:
* UDP-alpha-D-galactose <=> UDP-glucose. UDP-glucose <=> UDP-alpha-D-galactose (R00291, EC 5.1.3.2). Catalysed by UDP-glucose 4-epimerase: galE (QTJ18_17335), galE (QTJ18_24200).
* D-Glucose 1-phosphate <=> alpha-D-Glucose 6-phosphate (R00959, EC 5.4.2.2). Catalysed by phosphoglucomutase: QTJ18_18240.
